Carbohydrate-active enzymes of one genome, by CAZy family (locus or protein name [GenBank protein]).
Glycoside Hydrolases (GH) in 31 proteins; GlycosylTransferases (GT) in 62 proteins; Carbohydrate Esterases (CE) in 6 proteins; Carbohydrate-Binding Modules (CBM) in 4 proteins

GH3
  BHK69_25405 [AOO83336.1]
  BHK69_22170 [AOO82779.1]
GH5
  BHK69_14820 [AOO81558.1]
GH10
  BHK69_05320 [AOO84201.1]
GH13
  BHK69_08860 [AOO80556.1]
GH15
  BHK69_10145 [AOO80777.1]
GH16
  BHK69_13360 [AOO81319.1]
GH23
  BHK69_31005 [AOO85123.1]
  BHK69_23395 [AOO82993.1]
  BHK69_16670 [AOO81863.1]
  BHK69_14025 [AOO84463.1]
  BHK69_25300 [AOO83319.1]
GH25
  BHK69_22830 [AOO82892.1]
  BHK69_22840 [AOO82894.1]
GH31
  BHK69_19660 [AOO82362.1]
GH33
  BHK69_21185 [AOO82623.1]
GH51
  BHK69_11615 [AOO81021.1]
GH63
  BHK69_19820 [AOO82389.1]
GH77
  BHK69_24650 [AOO83210.1]
GH102
  BHK69_04665 [AOO84182.1]
GH103
  BHK69_00930 [AOO79248.1]
  BHK69_26320 [AOO84799.1]
GH108
  BHK69_15505 [AOO81673.1]
GH130
  BHK69_08880 [AOO80560.1]
GH186
  BHK69_03565 [AOO79685.1]
  BHK69_20075 [AOO84637.1]
  BHK69_01455 [AOO79341.1]
  BHK69_10485 [AOO84357.1]
GHnc
  BHK69_01255 [AOO79306.1]
GT1
  BHK69_02500 [AOO79510.1]
  BHK69_02435 [AOO79500.1]
GT2
  BHK69_07875 [AOO80392.1]
  BHK69_26690 [AOO83552.1]
  BHK69_13275 [AOO84435.1]
  BHK69_11570 [AOO81014.1]
  BHK69_18290 [AOO82129.1]
  BHK69_18235 [AOO82121.1]
  BHK69_15105 [AOO81603.1]
  BHK69_07885 [AOO80394.1]
  BHK69_14780 [AOO81552.1]
  BHK69_12830 [AOO81232.1]
  BHK69_07785 [AOO80378.1]
  BHK69_05335 [AOO84202.1]
  BHK69_18395 [AOO82147.1]
  BHK69_27095 [AOO83625.1]
  BHK69_21780 [AOO82718.1]
  BHK69_07780 [AOO80377.1]
  BHK69_20080 [AOO82432.1]
  BHK69_07910 (fragment) [AOO80399.1]
GT2+GT2
  BHK69_27960 [AOO83766.1]
GT4
  BHK69_02490 [AOO84119.1]
  BHK69_29210 [AOO83983.1]
  BHK69_13310 [AOO81310.1]
  BHK69_25895 [AOO83416.1]
  BHK69_14815 [AOO81557.1]
  BHK69_25880 [AOO84787.1]
  BHK69_13355 [AOO81318.1]
  BHK69_08855 [AOO80555.1]
  BHK69_21805 [AOO82723.1]
  BHK69_17160 [AOO81947.1]
  BHK69_21755 [AOO82714.1]
  BHK69_15155 [AOO81613.1]
  BHK69_11355 [AOO80981.1]
  BHK69_19400 [AOO82323.1]
  BHK69_21770 [AOO82716.1]
  BHK69_02440 [AOO84117.1]
  BHK69_14810 [AOO81556.1]
  BHK69_08885 [AOO80561.1]
  BHK69_27110 [AOO83627.1]
  BHK69_24510 [AOO83186.1]
  BHK69_13280 [AOO81305.1]
GT4+GTnc
  BHK69_13325 [AOO81313.1]
GT5
  BHK69_24635 [AOO83207.1]
GT11+GT4
  BHK69_07865 [AOO80390.1]
GT19
  BHK69_20185 [AOO82449.1]
GT20
  BHK69_10155 [AOO80778.1]
GT21
  BHK69_11510 [AOO84385.1]
GT26
  BHK69_18495 [AOO82166.1]
  BHK69_05305 [AOO84200.1]
GT28
  BHK69_25215 [AOO83303.1]
GT30
  BHK69_10840 [AOO80890.1]
GT35
  BHK69_24625 [AOO83205.1]
GT51
  BHK69_11705 [AOO81037.1]
  BHK69_22590 [AOO82850.1]
  BHK69_00775 [AOO79222.1]
  BHK69_19260 [AOO82296.1]
  BHK69_05020 [AOO79926.1]
  BHK69_29105 [AOO84870.1]
GT119
  BHK69_25220 [AOO83304.1]
CE4
  BHK69_07505 [AOO80331.1]
  BHK69_07495 [AOO80329.1]
  BHK69_24610 [AOO83202.1]
CE9
  BHK69_00370 (fragment) [AOO79157.1]
  BHK69_00455 [AOO84054.1]
CE11
  BHK69_25165 [AOO83296.1]
CBM48+GH13
  BHK69_24645 [AOO83209.1]
  BHK69_24630 [AOO83206.1]
CBM50
  BHK69_24580 [AOO83196.1]
  BHK69_22120 [AOO84696.1]

The entry described above is Bosea vaviloviae Vaf18.